A KEGG organism pathway
Organism: Mucilaginibacter saanensis (Prokaryotes > Bacteria > Bacteroidota > Mucilaginibacter)
The steps and any description are KEGG's general ones. This genome's genes are matched to them by orthology.
Only part of this genome's gene assignments is listed here.

Genes:
pnp (HDF21_25610): polyribonucleotide nucleotidyltransferase [K00962; EC 2.7.7.8]
groL (HDF21_12895): chaperonin GroEL [K04077; EC 5.6.1.7]

Name of this pathway: RNA degradation - Mucilaginibacter saanensis
KEGG pathway msae03018
Class: Genetic Information Processing > Folding, sorting and degradation
